MapMan bin: Cellular respiration > glycolysis > cytosolic glycolysis > phosphoglycerate mutase
Species: Cucumis sativus L.
Database: MapMan bin assignment (PLAZA 5.0)
Identifier: 2.1.1.6
Parent bin: Cellular respiration > glycolysis > cytosolic glycolysis

Genes assigned to this bin (2):
- CsaV3_1G039250
- CsaV3_5G002570
